# D-Amino acid metabolism - Alistipes onderdonkii subsp. vulgaris
KEGG pathway aok00470
Organism: Alistipes onderdonkii subsp. vulgaris (Prokaryotes > Bacteria > Bacteroidota > Alistipes)
Genes are placed on KEGG's reference pathway by orthology. The organism may not use every step.
Class: Metabolism > Metabolism of other amino acids

Reactions
L-Alanine <=> D-Alanine (R00401, EC 5.1.1.1). Catalysed by Alr-MurF fusion protein: A3BBH6_21200.
D-Alanine => D-Alanyl-D-alanine. ATP + 2 D-Alanine <=> ADP + Orthophosphate + D-Alanyl-D-alanine (R01150, EC 6.3.2.4). Catalysed by D-alanine-D-alanine ligase: ddl (A3BBH6_28990).
D-Glutamine => D-Glutamate. D-Glutamine + H2O <=> D-Glutamate + Ammonia (R01579, EC 3.5.1.2). Catalysed by glutaminase: glsA (A3BBH6_24940).
D-Glutamate => UDP-N-acetylmuramoyl-L-alanyl-D-glutamate. ATP + UDP-N-acetylmuramoyl-L-alanine + D-Glutamate <=> ADP + Orthophosphate + UDP-N-acetylmuramoyl-L-alanyl-D-glutamate (R02783, EC 6.3.2.9). Catalysed by UDP-N-acetylmuramoylalanine--D-glutamate ligase: murD (A3BBH6_13330).
L-Glutamate <=> D-Glutamate (R00260, EC 5.1.1.3). Catalysed by glutamate racemase: murI (A3BBH6_24730).
LL-2,6-Diaminoheptanedioate <=> meso-2,6-Diaminoheptanedioate (R02735, EC 5.1.1.7). Catalysed by diaminopimelate epimerase: dapF (A3BBH6_07680).
meso-2,6-Diaminoheptanedioate => L-Lysine. meso-2,6-Diaminoheptanedioate <=> L-Lysine + CO2 (R00451, EC 4.1.1.20). Catalysed by diaminopimelate decarboxylase: lysA (A3BBH6_28070).
